Organism: Desulfoluna butyratoxydans. Proteins placed by automatic annotation (unreviewed entries).

Sub-pathway: dimethylallyl diphosphate from (2E)-4-hydroxy-3-methylbutenyl diphosphate
Step 1 of 1: 4-hydroxy-3-methylbut-2-enyl diphosphate reductase (EC 1.17.7.4). Genes: ispH (MSL71_33590, A0A4V6ILM6)
  dimethylallyl diphosphate + 2 oxidized [2Fe-2S]-[ferredoxin] + H2O = (2E)-4-hydroxy-3-methylbut-2-enyl diphosphate + 2 reduced [2Fe-2S]-[ferredoxin] + 2 H(+) [RHEA:24825]
  isopentenyl diphosphate + 2 oxidized [2Fe-2S]-[ferredoxin] + H2O = (2E)-4-hydroxy-3-methylbut-2-enyl diphosphate + 2 reduced [2Fe-2S]-[ferredoxin] + 2 H(+) [RHEA:24488]

Pathway: dimethylallyl diphosphate biosynthesis (isoprenoid biosynthesis) in Desulfoluna butyratoxydans.
